MapMan bin: External stimuli response > temperature > cold response > cold sensor (COLD1)
Species: Zoysia japonica ssp. nagirizaki
Database: MapMan bin assignment (PLAZA 5.0)
Identifier: 26.4.3.1
Parent bin: External stimuli response > temperature > cold response

Genes assigned to this bin (2):
- Zjn_sc00004.1.g09120.1.am.mkhc
- Zjn_sc00023.1.g02190.1.sm.mkhc
